Organism: Miscanthus sinensis
Source: MapMan bin assignment (PLAZA 5.0)

Genes assigned to this bin (7):
Misin05G332400, Misin06G330100, Misin07G420600, Misin08G216300, Misin11G148600, Misin12G157700, Misin12G162500

MapMan bin: RNA biosynthesis > RNA polymerase II-dependent transcription > RNA polymerase-II phosphorylation/dephosphorylation > group-I phosphatase
Identifier: 15.3.2.2
Parent bin: RNA biosynthesis > RNA polymerase II-dependent transcription > RNA polymerase-II phosphorylation/dephosphorylation
